A KEGG organism pathway
Organism: Brachypodium distachyon (stiff brome) (Eukaryotes > Plants > Monocots > Grass family)
Projected from a reference pathway through KEGG orthologs, so not all of it need apply to this organism.

## Reaction sequence 1
(1) Ethanolamine => Ethanolamine phosphate. ATP + Ethanolamine <=> ADP + Ethanolamine phosphate (R01468, EC 2.7.1.82). Catalysed by ethanolamine kinase: 100828034; choline/ethanolamine kinase: 100824694, 100834192, 100834585.
(2) Ethanolamine phosphate => CDP-ethanolamine. CTP + Ethanolamine phosphate <=> Diphosphate + CDP-ethanolamine (R02038, EC 2.7.7.14). Catalysed by ethanolamine-phosphate cytidylyltransferase: 100824135, 100829470, 100834656, 100842358.
(3) CDP-ethanolamine => Phosphatidylethanolamine. CDP-ethanolamine + 1,2-Diacyl-sn-glycerol <=> CMP + Phosphatidylethanolamine (R02057, EC 2.7.8.1). Catalysed by ethanolaminephosphotransferase: 100833363, 100836263.

## Reaction sequence 2 (genes listed for only part of it)
(1) Choline => Choline phosphate. ATP + Choline <=> ADP + Choline phosphate (R01021, EC 2.7.1.32). Catalysed by choline/ethanolamine kinase: 100824694, 100834192, 100834585.
(2) Choline phosphate => CDP-choline. CTP + Choline phosphate <=> Diphosphate + CDP-choline (R01890, EC 2.7.7.15). Catalysed by choline-phosphate cytidylyltransferase: 100825926, 100842053, 100846311.
(3) CDP-choline => Phosphatidylcholine. Reaction R01321. No gene is listed for this step.

## Reaction sequence 3 (genes listed for only part of it)
(1) Phosphatidate => CDP-diacylglycerol. CTP + Phosphatidate <=> Diphosphate + CDP-diacylglycerol (R01799, EC 2.7.7.41). Catalysed by phosphatidate cytidylyltransferase: 100822030, 100836536, 100838812.
(2) CDP-diacylglycerol => Phosphatidylserine. Reaction R01800. No gene is listed for this step.
(3) Phosphatidylserine => Phosphatidylethanolamine. Phosphatidylserine <=> Phosphatidylethanolamine + CO2 (R02055, EC 4.1.1.65). Catalysed by phosphatidylserine decarboxylase: 100829794, 100843712.

## Further reactions
* Phosphatidyl-N-methylethanolamine => Phosphatidyl-N-dimethylethanolamine. S-Adenosyl-L-methionine + Phosphatidyl-N-methylethanolamine <=> S-Adenosyl-L-homocysteine + Phosphatidyl-N-dimethylethanolamine (R03424, EC 2.1.1.71). Catalysed by phosphatidyl-N-methylethanolamine N-methyltransferase: 100822772.
* Phosphatidyl-N-dimethylethanolamine => Phosphatidylcholine. S-Adenosyl-L-methionine + Phosphatidyl-N-dimethylethanolamine <=> S-Adenosyl-L-homocysteine + Phosphatidylcholine (R01320, EC 2.1.1.71). Catalysed by phosphatidyl-N-methylethanolamine N-methyltransferase: 100822772.
* Choline phosphate => Choline. Choline phosphate + H2O <=> Choline + Orthophosphate (R06871, EC 3.1.3.75). Catalysed by phosphoethanolamine/phosphocholine phosphatase: 100828291.
* Phosphatidylcholine => Phosphatidate. Phosphatidylcholine + H2O <=> Phosphatidate + Choline (R01310, EC 3.1.4.4). Catalysed by phospholipase D1/2: 100821437, 100821936, 100822244, 100822640, 100826235, 100828927, 100831328, 100835966, 100836140, 100839982, 100840776, 100842756, 100844538; phospholipase D3/4: 100838069.
* Phosphatidate => 1,2-Diacyl-sn-glycerol. Phosphatidate + H2O <=> 1,2-Diacyl-sn-glycerol + Orthophosphate (R02239, EC 3.1.3.4). Catalysed by phosphatidate phosphatase LPIN: 100826369, 100835099; diacylglycerol diphosphate phosphatase / phosphatidate phosphatase: 100822115, 100825512, 100830036, 100838994, 100839202, 100844411.
* 1,2-Diacyl-sn-glycerol => Phosphatidate. ATP + 1,2-Diacyl-sn-glycerol <=> ADP + Phosphatidate (R02240, EC 2.7.1.107). Catalysed by diacylglycerol kinase (ATP): 100822250, 100823551, 100829511, 100830160, 100839970, 100844779, 100845818, 100846461.
* Phosphatidylcholine => Choline phosphate + 1,2-Diacyl-sn-glycerol. Phosphatidylcholine + H2O <=> 1,2-Diacyl-sn-glycerol + Choline phosphate (R01312, EC 3.1.4.3). Catalysed by phospholipase C: 100821862, 100825386, 100827970, 100841924.
* Phosphatidylcholine => 1-Acyl-sn-glycero-3-phosphocholine. Phosphatidylcholine + H2O <=> 1-Acyl-sn-glycero-3-phosphocholine + Fatty acid (R01315, EC 3.1.1.4). Catalysed by secretory phospholipase A2: 100831994; TAG lipase / steryl ester hydrolase / phospholipase A2 / LPA acyltransferase: 100825185, 100830722.
* 1-Acyl-sn-glycero-3-phosphocholine => Phosphatidylcholine. Acyl-CoA + 1-Acyl-sn-glycero-3-phosphocholine <=> CoA + Phosphatidylcholine (R01318, EC 2.3.1.23). Catalysed by lysophosphatidylcholine acyltransferase / lyso-PAF acetyltransferase: 100832624, 100834306, 100836765; lysophospholipid acyltransferase: 100844469.
* Phosphatidylcholine => 2-Acyl-sn-glycero-3-phosphocholine. Phosphatidylcholine + H2O <=> 2-Acyl-sn-glycero-3-phosphocholine + Fatty acid (R01316, EC 3.1.1.32). Catalysed by phospholipase A1: 100826284, 100840079.
* sn-Glycero-3-phosphocholine => sn-Glycerol 3-phosphate + Choline. sn-Glycero-3-phosphocholine + H2O <=> Choline + sn-Glycerol 3-phosphate (R01030, EC 3.1.4.46). Catalysed by glycerophosphoryl diester phosphodiesterase: 100824856, 100830515, 100836423; glycerophosphodiester phosphodiesterase: 100823116, 100832479, 100842769.
* sn-Glycerol 3-phosphate <=> Glycerone phosphate. sn-Glycerol 3-phosphate + NAD+ <=> Glycerone phosphate + NADH + H+ (R00842, EC 1.1.1.8). Catalysed by glycerol-3-phosphate dehydrogenase (NAD+): 100821695, 100825190, 100833474, 100833649, 100839074.
* 1-Acyl-sn-glycerol 3-phosphate => Phosphatidate. Phosphatidate + CoA <=> 1-Acyl-sn-glycerol 3-phosphate + Acyl-CoA (R02241, EC 2.3.1.51). Catalysed by 1-acyl-sn-glycerol-3-phosphate acyltransferase: 100833910; lysocardiolipin and lysophospholipid acyltransferase: 100822952; lysophospholipid acyltransferase: 100844469; lysophosphatidic acid acyltransferase / lysophosphatidylinositol acyltransferase: 100825849, 100846237; TAG lipase / steryl ester hydrolase / phospholipase A2 / LPA acyltransferase: 100825185, 100830722.
* sn-Glycerol 3-phosphate <=> Glycerone phosphate. sn-Glycerol 3-phosphate + FAD <=> Glycerone phosphate + FADH2 (R00848, EC 1.1.5.3). Catalysed by glycerol-3-phosphate dehydrogenase: 100837232.
* sn-Glycerol 3-phosphate => 1-Acyl-sn-glycerol 3-phosphate. sn-Glycerol 3-phosphate + Acyl-CoA <=> 1-Acyl-sn-glycerol 3-phosphate + CoA (R00851, EC 2.3.1.15). Catalysed by glycerol-3-phosphate O-acyltransferase: 100836787; glycerol-3-phosphate O-acyltransferase 3/4: 100838156; glycerol-3-phosphate acyltransferase: 100822116, 100824232, 100825360, 100828591, 100830314, 100832939, 100837979, 100839316, 100841657, 100841828, 100845289, 100845996.
* CDP-glycerol => sn-Glycerol 3-phosphate. CDP-glycerol + H2O <=> CMP + sn-Glycerol 3-phosphate (R00855, EC 3.6.1.16). Catalysed by manganese-dependent ADP-ribose/CDP-alcohol diphosphatase: 100823930, 100846848.
* Acyl-CoA + sn-Glycerol 3-phosphate => 2-Acyl-sn-glycerol 3-phosphate. sn-Glycerol 3-phosphate + Acyl-CoA <=> 2-Acyl-sn-glycerol 3-phosphate + CoA (R06872, EC 2.3.1.198). Catalysed by glycerol-3-phosphate acyltransferase: 100822116, 100824232, 100825360, 100828591, 100830314, 100832939, 100837979, 100839316, 100841657, 100841828, 100845289, 100845996.
* Phosphatidylserine => 2-Acyl-sn-glycero-3-phosphoserine. Phosphatidylserine + H2O <=> 2-Acyl-sn-glycero-3-phosphoserine + Fatty acid (R04034, EC 3.1.1.32). Catalysed by phospholipase A1: 100826284, 100840079.
* 2-Acyl-sn-glycero-3-phosphocholine => sn-Glycero-3-phosphocholine. 2-Acyl-sn-glycero-3-phosphocholine + H2O <=> sn-Glycero-3-phosphocholine + Fatty acid (R02747, EC 3.1.1.5). Catalysed by lysophospholipase II: 100836922, 100844158, 100844671.
* Phosphatidylethanolamine => Phosphatidate. Phosphatidylethanolamine + H2O <=> Ethanolamine + Phosphatidate (R02051, EC 3.1.4.4). Catalysed by phospholipase D1/2: 100821437, 100821936, 100822244, 100822640, 100826235, 100828927, 100831328, 100835966, 100836140, 100839982, 100840776, 100842756, 100844538; phospholipase D3/4: 100838069.
* Phosphatidylethanolamine => Ethanolamine phosphate + 1,2-Diacyl-sn-glycerol. Phosphatidylethanolamine + H2O <=> 1,2-Diacyl-sn-glycerol + Ethanolamine phosphate (R02052, EC 3.1.4.3). Catalysed by phospholipase C: 100821862, 100825386, 100827970, 100841924.
* Ethanolamine phosphate => N-Methylethanolamine phosphate. S-Adenosyl-L-methionine + Ethanolamine phosphate <=> S-Adenosyl-L-homocysteine + N-Methylethanolamine phosphate (R02037, EC 2.1.1.103). Catalysed by phosphoethanolamine N-methyltransferase: 100828194, 100841832.
* N-Methylethanolamine phosphate => Phosphodimethylethanolamine. S-Adenosyl-L-methionine + N-Methylethanolamine phosphate <=> S-Adenosyl-L-homocysteine + Phosphodimethylethanolamine (R06868, EC 2.1.1.103). Catalysed by phosphoethanolamine N-methyltransferase: 100828194, 100841832.
* Phosphodimethylethanolamine => Choline phosphate. S-Adenosyl-L-methionine + Phosphodimethylethanolamine <=> S-Adenosyl-L-homocysteine + Choline phosphate (R06869, EC 2.1.1.103). Catalysed by phosphoethanolamine N-methyltransferase: 100828194, 100841832.
* Ethanolamine phosphate => Ethanolamine. Ethanolamine phosphate + H2O <=> Ethanolamine + Orthophosphate (R06870, EC 3.1.3.75). Catalysed by phosphoethanolamine/phosphocholine phosphatase: 100828291.
* Phosphatidylethanolamine => 1-Acyl-sn-glycero-3-phosphoethanolamine. Phosphatidylethanolamine + H2O <=> 1-Acyl-sn-glycero-3-phosphoethanolamine + Fatty acid (R02053, EC 3.1.1.4). Catalysed by secretory phospholipase A2: 100831994; TAG lipase / steryl ester hydrolase / phospholipase A2 / LPA acyltransferase: 100825185, 100830722.
* sn-Glycero-3-phosphoethanolamine => Ethanolamine + sn-Glycerol 3-phosphate. sn-Glycero-3-phosphoethanolamine + H2O <=> Ethanolamine + sn-Glycerol 3-phosphate (R01470, EC 3.1.4.46). Catalysed by glycerophosphoryl diester phosphodiesterase: 100824856, 100830515, 100836423; glycerophosphodiester phosphodiesterase: 100823116, 100832479, 100842769.
* 1-Acyl-sn-glycero-3-phosphoethanolamine => Phosphatidylethanolamine. Phosphatidylethanolamine + CoA <=> 1-Acyl-sn-glycero-3-phosphoethanolamine + Acyl-CoA (R04480, EC 2.3.1.23). Catalysed by lysophospholipid acyltransferase: 100844469.
* Phosphatidylethanolamine => 2-Acyl-sn-glycero-3-phosphoethanolamine. Phosphatidylethanolamine + H2O <=> 2-Acyl-sn-glycero-3-phosphoethanolamine + Fatty acid (R02054, EC 3.1.1.32). Catalysed by phospholipase A1: 100826284, 100840079.
* 2-Acyl-sn-glycero-3-phosphoethanolamine => sn-Glycero-3-phosphoethanolamine. 2-Acyl-sn-glycero-3-phosphoethanolamine + H2O <=> Fatty acid + sn-Glycero-3-phosphoethanolamine (R03417, EC 3.1.1.5). Catalysed by lysophospholipase II: 100836922, 100844158, 100844671.
* Phosphatidylethanolamine => Phosphatidylserine. Phosphatidylethanolamine + L-Serine <=> Phosphatidylserine + Ethanolamine (R07376, EC 2.7.8.29). Catalysed by phosphatidylserine synthase 2: 100833489, 100836759.
* CDP-diacylglycerol => Phosphatidylglycerophosphate. CDP-diacylglycerol + sn-Glycerol 3-phosphate <=> CMP + Phosphatidylglycerophosphate (R01801, EC 2.7.8.5). Catalysed by CDP-diacylglycerol---glycerol-3-phosphate 3-phosphatidyltransferase: 100841265.
* Phosphatidylglycerophosphate => Phosphatidylglycerol. Phosphatidylglycerophosphate + H2O <=> Phosphatidylglycerol + Orthophosphate (R02029, EC 3.1.3.27). Catalysed by phosphatidylglycerophosphatase: 100833668.
* Phosphatidylglycerol => 1,2-Diacyl-sn-glycerol + 1,2-Diacyl-sn-glycerol. Phosphatidylglycerol + H2O <=> 1,2-Diacyl-sn-glycerol + sn-Glycerol 3-phosphate (R02027, EC 3.1.4.3). Catalysed by phospholipase C: 100821862, 100825386, 100827970, 100841924.
* CDP-diacylglycerol + Phosphatidylglycerol => Cardiolipin. Phosphatidylglycerol + CDP-diacylglycerol <=> Cardiolipin + CMP (R02030, EC 2.7.8.41). Catalysed by cardiolipin synthase (CMP-forming): 100828271.
* Monolysocardiolipin => Cardiolipin. Acyl-CoA + Monolysocardiolipin <=> CoA + Cardiolipin (R09037, EC 2.3.1.-). Catalysed by monolysocardiolipin acyltransferase: 100829051, 100840298; lysocardiolipin and lysophospholipid acyltransferase: 100822952.
* CDP-diacylglycerol => 1-Phosphatidyl-D-myo-inositol. CDP-diacylglycerol + myo-Inositol <=> CMP + 1-Phosphatidyl-D-myo-inositol (R01802, EC 2.7.8.11). Catalysed by CDP-diacylglycerol--inositol 3-phosphatidyltransferase: 100826194, 100832116.
* 1-Acylglycerophosphoinositol => 1-Phosphatidyl-D-myo-inositol. Acyl-CoA + 1-Acylglycerophosphoinositol <=> CoA + 1-Phosphatidyl-D-myo-inositol (R09034, EC 2.3.1.-). Catalysed by lysocardiolipin and lysophospholipid acyltransferase: 100822952; lysophospholipid acyltransferase: 100844469; lysophosphatidic acid acyltransferase / lysophosphatidylinositol acyltransferase: 100825849, 100846237.
* 1-Acyl-sn-glycero-3-phosphoserine => Phosphatidylserine. Acyl-CoA + 1-Acyl-sn-glycero-3-phosphoserine <=> CoA + Phosphatidylserine (R09035, EC 2.3.1.-). Catalysed by lysophospholipid acyltransferase: 100844469.
* 1-Acyl-sn-glycero-3-phosphoglycerol => Phosphatidylglycerol. Acyl-CoA + 1-Acyl-sn-glycero-3-phosphoglycerol <=> CoA + Phosphatidylglycerol (R09036, EC 2.3.1.-). Catalysed by lysophosphatidylcholine acyltransferase / lyso-PAF acetyltransferase: 100832624, 100834306, 100836765; lysocardiolipin and lysophospholipid acyltransferase: 100822952; lysophospholipid acyltransferase: 100844469.
* L-Serine => Ethanolamine. L-Serine <=> Ethanolamine + CO2 (R12757, EC 4.1.1.-). Catalysed by serine decarboxylase: 100826364, 100838169, 100846361.

The pathway described above: Glycerophospholipid metabolism - Brachypodium distachyon (stiff brome)
KEGG pathway bdi00564
Class: Metabolism > Lipid metabolism

## Modules complete in this genome
* Phosphatidylethanolamine (PE) biosynthesis, ethanolamine => PE (M00092)
